Riboflavin biosynthesis in Metarhizium brunneum

Class: Cofactor biosynthesis. Proteins placed by automatic annotation (unreviewed entries).

Sub-pathway: 2-hydroxy-3-oxobutyl phosphate from D-ribulose 5-phosphate
Step 1 of 1: 3,4-dihydroxy-2-butanone-4-phosphate synthase (EC 4.1.99.12). Genes: RIB3 (G6M90_00g039160, A0A7D5UVU3)
  D-ribulose 5-phosphate = (2S)-2-hydroxy-3-oxobutyl phosphate + formate + H(+) [RHEA:18457]

Sub-pathway: riboflavin from 2-hydroxy-3-oxobutyl phosphate and 5-amino-6-(D-ribitylamino)uracil
Step 1 of 2: 6,7-dimethyl-8-ribityllumazine synthase (EC 2.5.1.78). Genes: RIB4 (G6M90_00g098550, A0A7D5Z9Y9)
  (2S)-2-hydroxy-3-oxobutyl phosphate + 5-amino-6-(D-ribitylamino)uracil = 6,7-dimethyl-8-(1-D-ribityl)lumazine + phosphate + 2 H2O + H(+) [RHEA:26152]
